# Butanoate metabolism - Cytobacillus dafuensis
KEGG pathway bda00650
Organism: Cytobacillus dafuensis (Prokaryotes > Bacteria > Bacilli > Cytobacillus)
Derived from the reference map by orthology, which does not show that the pathway is active here.
Only part of this genome's gene assignments is listed here.
Class: Metabolism > Carbohydrate metabolism

Reactions:
* Acetyl-CoA <=> Acetoacetyl-CoA. 2 Acetyl-CoA <=> CoA + Acetoacetyl-CoA (R00238, EC 2.3.1.9). Catalysed by acetyl-CoA C-acetyltransferase: FSZ17_04230, FSZ17_15400, FSZ17_22150.
* Succinate semialdehyde => Succinate. Succinate semialdehyde + NAD+ + H2O <=> Succinate + NADH + H+ (R00713, EC 1.2.1.16). Catalysed by succinate-semialdehyde dehydrogenase / glutarate-semialdehyde dehydrogenase: FSZ17_11375.
* Succinate semialdehyde => Succinate. Succinate semialdehyde + NADP+ + H2O <=> Succinate + NADPH + H+ (R00714, EC 1.2.1.16, 1.2.1.79). Catalysed by succinate-semialdehyde dehydrogenase / glutarate-semialdehyde dehydrogenase: FSZ17_11375.
* Acetoacetate <=> Acetoacetyl-CoA. Succinyl-CoA + Acetoacetate <=> Succinate + Acetoacetyl-CoA (R00410, EC 2.8.3.5). Catalysed by 3-oxoacid CoA-transferase subunit A: FSZ17_15395.
* Acetoacetyl-CoA <=> Acetoacetate. Acetoacetyl-CoA + Acetate <=> Acetoacetate + Acetyl-CoA (R01359, EC 2.8.3.8). Catalysed by acetate CoA/acetoacetate CoA-transferase beta subunit: FSZ17_14245.
* Succinate <=> Fumarate. Quinone + Succinate <=> Hydroquinone + Fumarate (R02164, EC 1.3.5.1). Catalysed by succinate dehydrogenase flavoprotein subunit: sdhA (FSZ17_17145); succinate dehydrogenase iron-sulfur subunit: sdhB (FSZ17_17140).
* Pyruvate => Acetyl-CoA. Acetyl-CoA + Formate <=> CoA + Pyruvate (R00212, EC 2.3.1.54). Catalysed by formate C-acetyltransferase: pflB (FSZ17_03610).
* Pyruvate => (S)-2-Acetolactate. (S)-2-Acetolactate + CO2 <=> 2 Pyruvate (R00226, EC 2.2.1.6). Catalysed by acetolactate synthase I/II/III large subunit: FSZ17_21620; acetolactate synthase I/III small subunit: ilvN (FSZ17_17080).
* Pyruvate => Acetyl-CoA. 2 Reduced ferredoxin + Acetyl-CoA + CO2 + 2 H+ <=> 2 Oxidized ferredoxin + Pyruvate + CoA (R01196, EC 1.2.7.1, 1.2.7.11). Catalysed by pyruvate ferredoxin oxidoreductase alpha subunit: FSZ17_08725; 2-oxoglutarate/2-oxoacid ferredoxin oxidoreductase subunit alpha: FSZ17_10280; 2-oxoglutarate/2-oxoacid ferredoxin oxidoreductase subunit beta: FSZ17_10285.
* Butanal => Butanoyl-CoA. Butanal + CoA + NAD+ <=> Butanoyl-CoA + NADH + H+ (R01172, EC 1.2.1.10). Catalysed by acetaldehyde dehydrogenase / alcohol dehydrogenase: adhE (FSZ17_03620).
* Butanoyl-CoA <=> Butanoylphosphate. Butanoyl-CoA + Orthophosphate <=> CoA + Butanoylphosphate (R01174, EC 2.3.1.19). Catalysed by phosphate butyryltransferase: yqiS (FSZ17_15635).
* Butanoyl-CoA <=> Butanoic acid. Butanoyl-CoA + Acetate <=> Butanoic acid + Acetyl-CoA (R01179, EC 2.8.3.8). Catalysed by acetate CoA/acetoacetate CoA-transferase beta subunit: FSZ17_14245.
* Crotonoyl-CoA <=> (S)-3-Hydroxybutanoyl-CoA. (S)-3-Hydroxybutanoyl-CoA <=> Crotonoyl-CoA + H2O (R03026, EC 4.2.1.17). Catalysed by enoyl-CoA hydratase: FSZ17_10665.
* (S)-3-Hydroxybutanoyl-CoA <=> Acetoacetyl-CoA. (S)-3-Hydroxybutanoyl-CoA + NAD+ <=> Acetoacetyl-CoA + NADH + H+ (R01975, EC 1.1.1.35). Catalysed by 3-hydroxyacyl-CoA dehydrogenase: FSZ17_19380.
